Organism: Eragrostis curvula
Source: MapMan bin assignment (PLAZA 5.0)

Polymerase alpha complex (5):
EJB05_03267, EJB05_03268, EJB05_05135, EJB05_35087, EJB05_45611

Polymerase delta complex (10):
EJB05_53512, EJB05_42317, EJB05_08160, EJB05_28751, EJB05_47845, EJB05_52215, EJB05_32497, EJB05_08062, EJB05_09371, EJB05_28745

Polymerase epsilon complex (4):
EJB05_44118, EJB05_44156, EJB05_45789, EJB05_48757

Platform (10):
EJB05_57563, EJB05_43580, EJB05_19319, EJB05_52566, EJB05_02599, EJB05_53371, EJB05_57930, EJB05_27377, EJB05_04117, EJB05_20289

Binding RPA complex (10):
EJB05_05604, EJB05_07554, EJB05_20300, EJB05_20642, EJB05_20676, EJB05_32115, EJB05_34390, EJB05_34392, EJB05_34402, EJB05_42061

MapMan bin: Cell cycle organisation > DNA replication > elongation
Identifier: 13.2.3
Parent bin: Cell cycle organisation > DNA replication
Child terms with annotated genes: Cell cycle organisation > DNA replication > elongation > DNA polymerase alpha complex (5); Cell cycle organisation > DNA replication > elongation > DNA polymerase delta complex (10); Cell cycle organisation > DNA replication > elongation > DNA polymerase epsilon complex (4); Cell cycle organisation > DNA replication > elongation > DNA-tracking platform (10); Cell cycle organisation > DNA replication > elongation > single-stranded-DNA binding RPA complex (10)
